Coenzyme A biosynthesis in Thermincola carboxydiphila

Class: Cofactor biosynthesis. Proteins placed by automatic annotation (unreviewed entries).

Sub-pathway: CoA from (R)-pantothenate
Step 1 of 5: pantothenate kinase (EC 2.7.1.33). Genes: coaX (Tfer_2473, A0A0L6W1B0)
  (R)-pantothenate + ATP = (R)-4'-phosphopantothenate + ADP + H(+) [RHEA:16373]
Step 3 of 5: phosphopantothenoylcysteine decarboxylase (EC 4.1.1.36); phosphopantothenate--cysteine ligase (CTP) (EC 6.3.2.5). Genes: coaBC (Tfer_2711, A0A0L6VZS9)
  N-[(R)-4-phosphopantothenoyl]-L-cysteine + H(+) = (R)-4'-phosphopantetheine + CO2 [RHEA:16793]
  (R)-4'-phosphopantothenate + L-cysteine + CTP = N-[(R)-4-phosphopantothenoyl]-L-cysteine + CMP + diphosphate + H(+) [RHEA:19397]
Step 4 of 5: pantetheine-phosphate adenylyltransferase (EC 2.7.7.3). Genes: coaD (Tfer_2872, A0A0L6VZH4)
  (R)-4'-phosphopantetheine + ATP + H(+) = 3'-dephospho-CoA + diphosphate [RHEA:19801]
Step 5 of 5: dephospho-CoA kinase (EC 2.7.1.24). Genes: coaE (Tfer_0936, A0A0L6W5K6)
  3'-dephospho-CoA + ATP = ADP + CoA + H(+) [RHEA:18245]
